Inositol phosphate metabolism - Kitasatospora cathayae
KEGG pathway kch00562
Organism: Kitasatospora cathayae (Prokaryotes > Bacteria > Actinomycetota > Kitasatospora)
Genes are placed on KEGG's reference pathway by orthology. The organism may not use every step.
Only part of this genome's gene assignments is listed here.
Class: Metabolism > Carbohydrate metabolism

## Reactions
* 1-Phosphatidyl-D-myo-inositol => Inositol 1-phosphate. 1-Phosphatidyl-D-myo-inositol + H2O <=> Inositol 1-phosphate + 1,2-Diacyl-sn-glycerol (R03332, EC 3.1.4.3). Catalysed by phospholipase C: O1G21_36060.
* Glycerone phosphate => D-Glyceraldehyde 3-phosphate. D-Glyceraldehyde 3-phosphate <=> Glycerone phosphate (R01015, EC 5.3.1.1). Catalysed by triosephosphate isomerase (TIM): tpiA (O1G21_12395).
* D-Glucose 6-phosphate <=> 1D-myo-Inositol 3-phosphate (R07324, EC 5.5.1.4). Catalysed by myo-inositol-1-phosphate synthase: O1G21_19865.

## Other genes on the map
* O1G21_04925: acid phosphatase [K21302; EC 3.1.3.64]
